Lipid IV(A) biosynthesis in Geothermobacter ehrlichii

Class: Glycolipid biosynthesis. Proteins placed by automatic annotation (unreviewed entries).

Sub-pathway: lipid IV(A) from (3R)-3-hydroxytetradecanoyl-[acyl-carrier-protein] and UDP-N-acetyl-alpha-D-glucosamine
Step 1 of 6: acyl-[acyl-carrier-protein]--UDP-N-acetylglucosamine O-acyltransferase (EC 2.3.1.129). Genes: lpxA (EDC39_101201, A0A5D3WMF7)
  a (3R)-hydroxyacyl-[ACP] + UDP-N-acetyl-alpha-D-glucosamine = a UDP-3-O-[(3R)-3-hydroxyacyl]-N-acetyl-alpha-D-glucosamine + holo-[ACP] [RHEA:67812]
Step 2 of 6: UDP-3-O-acyl-N-acetylglucosamine deacetylase (EC 3.5.1.108). Genes: lpxC (EDC39_107102, A0A5D3WJT8)
  a UDP-3-O-[(3R)-3-hydroxyacyl]-N-acetyl-alpha-D-glucosamine + H2O = a UDP-3-O-[(3R)-3-hydroxyacyl]-alpha-D-glucosamine + acetate [RHEA:67816]
Step 6 of 6: tetraacyldisaccharide 4'-kinase (EC 2.7.1.130). Genes: lpxK (EDC39_101206, A0A5D3WLL7)
  a lipid A disaccharide + ATP = a lipid IVA + ADP + H(+) [RHEA:67840]
